A KEGG organism pathway
Organism: Solea senegalensis (Senegalese sole) (Eukaryotes > Animals > Fishes > other Teleostei)
The steps and any description are KEGG's general ones. This genome's genes are matched to them by orthology.

Reaction sequence 1:
1. Palmitoyl-CoA => 3-Dehydrosphinganine. Palmitoyl-CoA + L-Serine <=> 3-Dehydrosphinganine + CoA + CO2 (R01281, EC 2.3.1.50). Catalysed by serine palmitoyltransferase: sptlc1 (122758595), sptlc3 (122781642), 122782724, sptlc2b (122784129).
2. 3-Dehydrosphinganine => Sphinganine. Sphinganine + NADP+ <=> 3-Dehydrosphinganine + NADPH + H+ (R02978, EC 1.1.1.102). Catalysed by 3-dehydrosphinganine reductase: kdsr (122765174).
3. Sphinganine => Dihydroceramide. Acyl-CoA + Sphinganine <=> CoA + Dihydroceramide (R06517, EC 2.3.1.291, 2.3.1.297, 2.3.1.298, 2.3.1.299). Catalysed by sphingoid base N-stearoyltransferase: cers1 (122781273); sphingoid base N-palmitoyltransferase: cers6 (122765528), cers5 (122768432), 122777674; very-long-chain ceramide synthase: 122770564, cers2b (122774731), 122780927, cers2a (122786643); very-long-chain ceramide synthase / ultra-long-chain ceramide synthase: cers3a (122772881), cers3b (122775403).
4. Dihydroceramide => N-Acylsphingosine. Dihydroceramide + 2 Ferrocytochrome b5 + Oxygen + 2 H+ <=> N-Acylsphingosine + 2 Ferricytochrome b5 + 2 H2O (R06519, EC 1.14.19.17). Catalysed by sphingolipid 4-desaturase/C4-monooxygenase: degs1 (122781641), degs2 (122783066).
5. N-Acylsphingosine => Sphingosine. N-Acylsphingosine + H2O <=> Fatty acid + Sphingosine (R01494, EC 3.5.1.23). Catalysed by alkaline ceramidase: acer2 (122770856), acer1 (122781077); acid ceramidase: asah1b (122771660); neutral ceramidase: asah2 (122762220).

Reaction sequence 2:
1. N-Acylsphingosine => Glucosylceramide. UDP-glucose + N-Acylsphingosine <=> UDP + Glucosylceramide (R01497, EC 2.4.1.80). Catalysed by ceramide glucosyltransferase: ugcg (122776414).
2. Glucosylceramide => Lactosylceramide. Glucosylceramide + UDP-alpha-D-galactose <=> Lactosylceramide + UDP (R03354, EC 2.4.1.274). Catalysed by beta-1,4-galactosyltransferase 6: b4galt6 (122780999); beta-1,4-galactosyltransferase 5: b4galt5 (122761233).

Reaction sequence 3:
1. Sphingosine => Sphingosine 1-phosphate. Sphingosine + ATP <=> Sphingosine 1-phosphate + ADP (R01926, EC 2.7.1.91). Catalysed by sphingosine kinase: 122770984, sphk2 (122774804), 122785854.
2. Sphingosine 1-phosphate => Ethanolamine phosphate. Sphingosine 1-phosphate <=> Ethanolamine phosphate + Hexadecenal (R06516, EC 4.1.2.27). Catalysed by sphinganine-1-phosphate aldolase: sgpl1 (122781789).

Reaction sequence 4:
1. N-Acylsphingosine => Galactosylceramide. UDP-alpha-D-galactose + N-Acylsphingosine <=> UDP + Galactosylceramide (R01500, EC 2.4.1.47). Catalysed by ceramide galactosyltransferase: ugt8 (122771324).
2. Galactosylceramide => Sulfatide. 3'-Phosphoadenylyl sulfate + Galactosylceramide <=> Adenosine 3',5'-bisphosphate + Sulfatide (R04017, EC 2.8.2.11). Catalysed by galactosylceramide sulfotransferase: gal3st1b (122758262), gal3st1a (122769065), 122770697.
3. New starting compound: 1-Alkyl-2-acylglycerol => Galactosyl-1-alkyl-2-acylglycerol. 1-Alkyl-2-acylglycerol + UDP-alpha-D-galactose <=> Galactosyl-1-alkyl-2-acylglycerol + UDP (R10804, EC 2.4.1.47). Catalysed by ceramide galactosyltransferase: ugt8.
4. Galactosyl-1-alkyl-2-acylglycerol => Seminolipid. 3'-Phosphoadenylyl sulfate + Galactosyl-1-alkyl-2-acylglycerol <=> Adenosine 3',5'-bisphosphate + Seminolipid (R10805, EC 2.8.2.11). Catalysed by galactosylceramide sulfotransferase: gal3st1b, gal3st1a, 122770697.

Further reactions:
- Dihydroceramide => Sphinganine. Dihydroceramide + H2O <=> Fatty acid + Sphinganine (R06518, EC 3.5.1.23). Catalysed by dihydroceramidase: 122760828, acer3 (122779763); acid ceramidase: asah1b; neutral ceramidase: asah2.
- Sphinganine => Sphinganine 1-phosphate. ATP + Sphinganine <=> ADP + Sphinganine 1-phosphate (R02976, EC 2.7.1.91). Catalysed by sphingosine kinase: 122770984, sphk2, 122785854.
- Sphinganine 1-phosphate => Ethanolamine phosphate. Sphinganine 1-phosphate <=> Ethanolamine phosphate + Hexadecanal (R02464, EC 4.1.2.27). Catalysed by sphinganine-1-phosphate aldolase: sgpl1.
- Sphinganine 1-phosphate => Sphinganine. Sphinganine 1-phosphate + H2O <=> Sphinganine + Orthophosphate (R06520, EC 3.1.3.4). Catalysed by phospholipid phosphatase: plpp1a (122758411), 122759324, 122769495, 122770678, 122778781, plpp3 (122780603), plpp2b (122780931), 122782765, 122785157; sphingosine-1-phosphate phosphatase 1: 122761556, sgpp1b (122783399); sphingosine-1-phosphate phosphotase 2: sgpp2 (122773506).
- Phytoceramide => Phytosphingosine. Phytoceramide + H2O <=> Fatty acid + Phytosphingosine (R06528, EC 3.5.1.23). Catalysed by acid ceramidase: asah1b; neutral ceramidase: asah2.
- N-Acylsphingosine => Ceramide 1-phosphate. ATP + N-Acylsphingosine <=> ADP + Ceramide 1-phosphate (R01495, EC 2.7.1.138). Catalysed by ceramide kinase: cerk (122766532), 122776107, zgc:158263 (122777365).
- Ceramide 1-phosphate => N-Acylsphingosine. Ceramide 1-phosphate + H2O <=> N-Acylsphingosine + Orthophosphate (R06522, EC 3.1.3.4). Catalysed by phospholipid phosphatase: plpp1a, 122759324, 122769495, 122770678, 122778781, plpp3, plpp2b, 122782765, 122785157; sphingosine-1-phosphate phosphatase 1: 122761556, sgpp1b; sphingosine-1-phosphate phosphotase 2: sgpp2.
- Galactosylceramide => N-Acylsphingosine. Galactosylceramide + H2O <=> D-Galactose + N-Acylsphingosine (R03617, EC 3.2.1.46). Catalysed by galactosylceramidase: galcb (122782634).
- Sphingomyelin => N-Acylsphingosine. Sphingomyelin + H2O <=> N-Acylsphingosine + Choline phosphate (R02541, EC 3.1.4.12). Catalysed by sphingomyelin phosphodiesterase: smpd1 (122779477); sphingomyelin phosphodiesterase 2: smpd2b (122768803); sphingomyelin phosphodiesterase 3: 122764164, smpd5 (122774144), smpd3 (122776080); sphingomyelin phosphodiesterase 4: smpd4 (122768343); ectonucleotide pyrophosphatase/phosphodiesterase family member 7: 122758951, zgc:153896 (122775286), 122785391.
- N-Acylsphingosine <=> Sphingomyelin. N-Acylsphingosine + Phosphatidylcholine <=> Sphingomyelin + 1,2-Diacyl-sn-glycerol (R08969, EC 2.7.8.27). Catalysed by sphingomyelin synthase / ceramide phosphoethanolamine synthase / phosphatidylethanolamine phospholipase C: 122765971, sgms2a (122771248), sgms1a (122782206).
- N-Acylsphingosine => Ceramide phosphoethanolamine. Phosphatidylethanolamine + N-Acylsphingosine <=> Ceramide phosphoethanolamine + 1,2-Diacyl-sn-glycerol (R13541, EC 2.7.8.48). Catalysed by sphingomyelin synthase / ceramide phosphoethanolamine synthase / phosphatidylethanolamine phospholipase C: 122765971, sgms2a, sgms1a.
- Digalactosylceramide => Galactosylceramide. Digalactosylceramide + H2O <=> Galactosylceramide + D-Galactose (R04019, EC 3.2.1.22). Catalysed by alpha-galactosidase: gla (122778797).
- Sulfatide => Galactosylceramide. Sulfatide + H2O <=> Galactosylceramide + Sulfate (R04856, EC 3.1.6.8). Catalysed by arylsulfatase A: arsa (122776502), 122776503.
- Digalactosylceramide => Digalactosylceramide sulfate. 3'-Phosphoadenylyl sulfate + Digalactosylceramide <=> Adenosine 3',5'-bisphosphate + Digalactosylceramide sulfate (R05105, EC 2.8.2.11). Catalysed by galactosylceramide sulfotransferase: gal3st1b, gal3st1a, 122770697.
- Sphingosine => N-Acylsphingosine. Acyl-CoA + Sphingosine <=> CoA + N-Acylsphingosine (R01496, EC 2.3.1.291, 2.3.1.297, 2.3.1.298, 2.3.1.299). Catalysed by sphingoid base N-stearoyltransferase: cers1; sphingoid base N-palmitoyltransferase: cers6, cers5, 122777674; very-long-chain ceramide synthase: 122770564, cers2b, 122780927, cers2a; very-long-chain ceramide synthase / ultra-long-chain ceramide synthase: cers3a, cers3b.
- Sphingosine => Psychosine. UDP-alpha-D-galactose + Sphingosine <=> UDP + Psychosine (R01928, EC 2.4.1.47). Catalysed by ceramide galactosyltransferase: ugt8.
- Psychosine => Sphingosine. Psychosine + H2O <=> D-Galactose + Sphingosine (R13179, EC 3.2.1.46). Catalysed by galactosylceramidase: galcb.
- Glucosylceramide => N-Acylsphingosine. Glucosylceramide + H2O <=> D-Glucose + N-Acylsphingosine (R01498, EC 3.2.1.45). Catalysed by glucosylceramidase: gba1 (122774379); non-lysosomal glucosylceramidase: gba2 (122761943).
- Lactosylceramide => Glucosylceramide. Lactosylceramide + H2O <=> Glucosylceramide + D-Galactose (R03355, EC 3.2.1.23). Catalysed by beta-galactosidase: 122770930, 122771247.
- Lactosylceramide => Lactosylceramide sulfate. 3'-Phosphoadenylyl sulfate + Lactosylceramide <=> Adenosine 3',5'-bisphosphate + Lactosylceramide sulfate (R12960, EC 2.8.2.11). Catalysed by galactosylceramide sulfotransferase: gal3st1b, gal3st1a, 122770697.
- Lactosylceramide sulfate => Lactosylceramide. Lactosylceramide sulfate + H2O <=> Lactosylceramide + Sulfate (R12961, EC 3.1.6.8). Catalysed by arylsulfatase A: arsa, 122776503.
- Lactosylceramide sulfate => Gangliotriaosylceramide-II3 sulfate. UDP-N-acetyl-D-galactosamine + Lactosylceramide sulfate <=> UDP + Gangliotriaosylceramide-II3 sulfate (R12962, EC 2.4.1.92). Catalysed by (N-Acetylneuraminyl)-galactosylglucosylceramide N-acetylgalactosaminyltransferase: b4galnt1b (122768416), b4galnt1a (122777098).
- Gangliotriaosylceramide-II3 sulfate => Lactosylceramide sulfate. Gangliotriaosylceramide-II3 sulfate + H2O <=> Lactosylceramide sulfate + N-Acetyl-D-galactosamine (R12963, EC 3.2.1.52). Catalysed by hexosaminidase: hexb (122758187).
- Sphingosine 1-phosphate => Sphingosine. Sphingosine 1-phosphate + H2O <=> Sphingosine + Orthophosphate (R06521, EC 3.1.3.4). Catalysed by phospholipid phosphatase: plpp1a, 122759324, 122769495, 122770678, 122778781, plpp3, plpp2b, 122782765, 122785157; sphingosine-1-phosphate phosphatase 1: 122761556, sgpp1b; sphingosine-1-phosphate phosphotase 2: sgpp2.
- GM4 => Galactosylceramide. Galactosylceramide + N-Acetylneuraminate <=> GM4 + H2O (R04018, EC 3.2.1.18). Catalysed by sialidase-1: neu1 (122786057); sialidase-2/3/4: neu4 (122773141), 122779901.
- Globoside => alpha-D-Galactosyl-(1->4)-beta-D-galactosyl-(1->4)-beta-D-glucosyl-(1<->1)-ceramide. alpha-D-Galactosyl-(1->4)-beta-D-galactosyl-(1->4)-beta-D-glucosyl-(1<->1)-ceramide + N-Acetyl-D-galactosamine <=> Globoside + H2O (R04184, EC 3.2.1.52). Catalysed by hexosaminidase: hexb.
- alpha-D-Galactosyl-(1->4)-beta-D-galactosyl-(1->4)-beta-D-glucosyl-(1<->1)-ceramide => Lactosylceramide. alpha-D-Galactosyl-(1->4)-beta-D-galactosyl-(1->4)-beta-D-glucosyl-(1<->1)-ceramide + H2O <=> D-Galactose + Lactosylceramide (R03618, EC 3.2.1.22). Catalysed by alpha-galactosidase: gla.
- D-Galactosyl-N-acetyl-D-galactosaminyl-(N-acetylneuraminyl)-D-galactosyl-D-glucosylceramide => N-Acetyl-D-galactosaminyl-(N-acetylneuraminyl)-D-galactosyl-D-glucosylceramide. D-Galactosyl-N-acetyl-D-galactosaminyl-(N-acetylneuraminyl)-D-galactosyl-D-glucosylceramide + H2O <=> N-Acetyl-D-galactosaminyl-(N-acetylneuraminyl)-D-galactosyl-D-glucosylceramide + D-Galactose (R04633, EC 3.2.1.23). Catalysed by beta-galactosidase: 122770930, 122771247.
- N-Acetyl-D-galactosaminyl-(N-acetylneuraminyl)-D-galactosyl-D-glucosylceramide => GM3. N-Acetyl-D-galactosaminyl-(N-acetylneuraminyl)-D-galactosyl-D-glucosylceramide + H2O <=> GM3 + N-Acetyl-D-galactosamine (R04586, EC 3.2.1.52). Catalysed by hexosaminidase: hexb.
- GM3 => Lactosylceramide. Lactosylceramide + N-Acetylneuraminate <=> GM3 + H2O (R03491, EC 3.2.1.18). Catalysed by sialidase-1: neu1; sialidase-2/3/4: neu4, 122779901.
- GA1 => GA2. GA1 + H2O <=> GA2 + D-Galactose (R05112, EC 3.2.1.23). Catalysed by beta-galactosidase: 122770930, 122771247.
- GA2 => Lactosylceramide. GA2 + H2O <=> Lactosylceramide + N-Acetyl-D-galactosamine (R03492, EC 3.2.1.52). Catalysed by hexosaminidase: hexb.
- D-Glucosylsphingosine => Sphingosine. D-Glucosylsphingosine + H2O <=> D-Glucose + Sphingosine (R13178, EC 3.2.1.45). Catalysed by glucosylceramidase: gba1; non-lysosomal glucosylceramidase: gba2.

Other genes on the map:
- sftpbb (122769695): surfactant protein Bb [K12382]
- 122781828: prosaposin-like isoform X1 [K12382]
- psap (122782053): prosaposin isoform X1 [K12382]
- 122775695: ganglioside GM2 activator-like [K12383]

The pathway described above: Sphingolipid metabolism - Solea senegalensis (Senegalese sole)
KEGG pathway ssen00600
Class: Metabolism > Lipid metabolism

Modules complete in this genome:
- Lactosylceramide biosynthesis (M00066)
- Sphingosine biosynthesis (M00099)
- Sphingosine degradation (M00100)
- Sulfoglycolipids biosynthesis, ceramide/1-alkyl-2-acylglycerol => sulfatide/seminolipid (M00067)
- Ceramide biosynthesis (M00094)
